# Cell wall organisation > hemicellulose > xylan > biosynthesis

Organism: Punica granatum
Source: MapMan bin assignment (PLAZA 5.0)

Cell wall organisation > hemicellulose > xylan > biosynthesis > galacturonosyltransferase (11):
PGR022G0001 PGR044G1946 PGR044G2663 PGR083G0066 PGR102G1660 PGR102G2097 PGR102G2997 PGR119G0089 PGR119G1104 PGR119G1499 PGR142G3123

Cell wall organisation > hemicellulose > xylan > biosynthesis > glucuronosyltransferase activities (8):
PGR042G1659, PGR102G2232, PGR119G1950, PGR044G2138, PGR083G2309, PGR002G0005, PGR102G1578, PGR083G0735

Cell wall organisation > hemicellulose > xylan > biosynthesis > xylosyltransferase activities (6):
- PGR142G0054
- PGR004G0325
- PGR004G0751
- PGR119G2536
- PGR031G2185
- PGR142G1520

Identifier: 21.2.2.1
Parent bin: Cell wall organisation > hemicellulose > xylan
Child terms with annotated genes: Cell wall organisation > hemicellulose > xylan > biosynthesis > galacturonosyltransferase (11); Cell wall organisation > hemicellulose > xylan > biosynthesis > glucuronosyltransferase activities (8); Cell wall organisation > hemicellulose > xylan > biosynthesis > xylosyltransferase activities (6)
